A KEGG organism pathway
Organism: Thermococcus guaymasensis (Prokaryotes > Archaea > Methanobacteriota > Thermococcus)
The steps and any description are KEGG's general ones. This genome's genes are matched to them by orthology.

Reaction sequence 1 (genes listed for only part of it):
1. L-Methionine => S-Adenosyl-L-methionine. Orthophosphate + Diphosphate + S-Adenosyl-L-methionine <=> ATP + L-Methionine + H2O (R00177, EC 2.5.1.6). Catalysed by S-adenosylmethionine synthetase: X802_07380.
2. S-Adenosyl-L-methionine => S-Adenosyl-L-homocysteine. Reaction R04858. No gene is listed for this step.
3. S-Adenosyl-L-homocysteine => L-Homocysteine. S-Adenosyl-L-homocysteine + H2O <=> Adenosine + L-Homocysteine (R00192, EC 3.13.2.1). Catalysed by adenosylhomocysteinase: X802_00415.
4. L-Serine + L-Homocysteine => L-Cystathionine. Reaction R01290. No gene is listed for this step.

Further reactions:
* S-Adenosyl-L-methionine => S-Adenosylmethioninamine. S-Adenosyl-L-methionine + H+ <=> S-Adenosylmethioninamine + CO2 (R00178, EC 4.1.1.50). Catalysed by S-adenosylmethionine decarboxylase: X802_03840.
* S-Adenosylmethioninamine => 5'-Methylthioadenosine. S-Adenosylmethioninamine + Putrescine <=> 5'-Methylthioadenosine + Spermidine (R01920, EC 2.5.1.16). Catalysed by spermidine synthase: X802_07350.
* 5'-Methylthioadenosine => S-Methyl-5-thio-D-ribose 1-phosphate. 5'-Methylthioadenosine + Orthophosphate <=> Adenine + S-Methyl-5-thio-D-ribose 1-phosphate (R01402, EC 2.4.2.28). Catalysed by 5'-methylthioadenosine phosphorylase: X802_04640.
* S-Methyl-5-thio-D-ribose 1-phosphate <=> S-Methyl-5-thio-D-ribulose 1-phosphate (R04420, EC 5.3.1.23). Catalysed by methylthioribose-1-phosphate isomerase: mtnA (X802_00605).
* L-Aspartate 4-semialdehyde <=> L-Homoserine. L-Homoserine + NAD+ <=> L-Aspartate 4-semialdehyde + NADH + H+ (R01773, EC 1.1.1.3). Catalysed by homoserine dehydrogenase: X802_03370.
* L-Aspartate 4-semialdehyde <=> L-Homoserine. L-Homoserine + NADP+ <=> L-Aspartate 4-semialdehyde + NADPH + H+ (R01775, EC 1.1.1.3). Catalysed by homoserine dehydrogenase: X802_03370.
* S-Adenosyl-L-methionine <=> S-Adenosyl-L-homocysteine (R10404, EC 2.1.1.-). Catalysed by putative AdoMet-dependent methyltransferase: X802_00770.
* 5'-Methylthioadenosine => 5'-S-Methyl-5'-thioinosine. 5'-Methylthioadenosine + H2O <=> 5'-S-Methyl-5'-thioinosine + Ammonia (R09660, EC 3.5.4.31). Catalysed by 5-methylthioadenosine/S-adenosylhomocysteine deaminase: X802_04645, X802_06765.
* S-Inosyl-L-homocysteine => S-Adenosyl-L-homocysteine. S-Adenosyl-L-homocysteine + H2O <=> S-Inosyl-L-homocysteine + Ammonia (R00193, EC 3.5.4.28). Catalysed by 5-methylthioadenosine/S-adenosylhomocysteine deaminase: X802_04645, X802_06765.
* 3-Sulfino-L-alanine => 3-Sulfinylpyruvate. 3-Sulfino-L-alanine + 2-Oxoglutarate <=> 3-Sulfinylpyruvate + L-Glutamate (R02619, EC 2.6.1.1). Catalysed by aspartate aminotransferase: X802_01935.
* L-Cysteine <=> Mercaptopyruvate. L-Cysteine + 2-Oxoglutarate <=> Mercaptopyruvate + Glutamate (R00896, EC 2.6.1.1). Catalysed by aspartate aminotransferase: X802_01935.
* L-Cysteate <=> 3-Sulfopyruvate. L-Cysteate + 2-Oxoglutarate <=> 3-Sulfopyruvate + L-Glutamate (R02433, EC 2.6.1.1). Catalysed by aspartate aminotransferase: X802_01935.
* L-Serine => O-Phospho-L-serine. ADP + L-Serine <=> AMP + O-Phospho-L-serine (R12342, EC 2.7.1.226). Catalysed by L-serine kinase (ADP): X802_02265.
* O-Phospho-L-serine <=> 3-Phosphonooxypyruvate. O-Phospho-L-serine + 2-Oxoglutarate <=> 3-Phosphonooxypyruvate + L-Glutamate (R04173, EC 2.6.1.52). Catalysed by phosphoserine transaminase: X802_03190.
* 3-Phosphonooxypyruvate <=> 3-Phospho-D-glycerate. 3-Phospho-D-glycerate + NAD+ <=> 3-Phosphonooxypyruvate + NADH + H+ (R01513, EC 1.1.1.95). Catalysed by D-3-phosphoglycerate dehydrogenase / 2-oxoglutarate reductase: X802_05420.
* 1-Aminocyclopropane-1-carboxylate => 2-Oxobutanoate. 1-Aminocyclopropane-1-carboxylate + H2O <=> 2-Oxobutanoate + Ammonia (R00997, EC 3.5.99.7). Catalysed by 1-aminocyclopropane-1-carboxylate deaminase: X802_05645.

The pathway described above: Cysteine and methionine metabolism - Thermococcus guaymasensis
KEGG pathway tgy00270
Class: Metabolism > Amino acid metabolism
